Lycopene biosynthesis in Kalanchoe fedtschenkoi

Class: Carotenoid biosynthesis. Proteins placed by automatic annotation (unreviewed entries).

Member: 15-cis-phytoene desaturase (EC 1.3.5.5). Genes: Kaladp0019s0090.v1.1 (A0A7N0ZRD8)
  2 a plastoquinone + 15-cis-phytoene = 9,9',15-tri-cis-zeta-carotene + 2 a plastoquinol [RHEA:30287]
Member: 9,9'-di-cis-zeta-carotene desaturase (EC 1.3.5.6). Genes: Kaladp0022s0210.v1.1 (A0A7N0T4T1)
  9,9'-di-cis-zeta-carotene + 2 a quinone = 7,7',9,9'-tetra-cis-lycopene + 2 a quinol [RHEA:30955]
Member: prolycopene isomerase (EC 5.2.1.13). Genes: Kaladp0100s0120.v1.1 (A0A7N0V4D9)
  7,7',9,9'-tetra-cis-lycopene = all-trans-lycopene [RHEA:30971]
